Organism: Actinophytocola algeriensis. Proteins placed by automatic annotation (unreviewed entries).

Sub-pathway: dUMP from dCTP
Step 1 of 1: dCTP deaminase (dUMP-forming) (EC 3.5.4.30). Genes: dcd (FHR82_002809, A0A7W7Q4L2)
  dCTP + 2 H2O = dUMP + NH4(+) + diphosphate [RHEA:19205]

Sub-pathway: dUMP from dCTP (dUTP route)
Step 2 of 2: dUTP diphosphatase (EC 3.6.1.23). Genes: dut (FHR82_001138, A0A7W7Q154)
  dUTP + H2O = dUMP + diphosphate + H(+) [RHEA:10248]

Pathway: dUMP biosynthesis (pyrimidine metabolism) in Actinophytocola algeriensis.
